MapMan bin: Protein modification > phosphorylation > CMGC protein kinase superfamily > CK-II protein kinase heterodimer > catalytic subunit alpha
Species: Sequoiadendron giganteum
Database: MapMan bin assignment (PLAZA 5.0)
Identifier: 18.4.3.9.1
Parent bin: Protein modification > phosphorylation > CMGC protein kinase superfamily > CK-II protein kinase heterodimer

Genes assigned to this bin (2):
- SEGI_23221
- SEGI_17780
